O-Antigen nucleotide sugar biosynthesis - Brucella melitensis bv. 1 16M
KEGG pathway bmel00541
Organism: Brucella melitensis bv. 1 16M (Prokaryotes > Bacteria > Alphaproteobacteria > Brucella)
Projected from a reference pathway through KEGG orthologs, so not all of it need apply to this organism.
Class: Metabolism > Glycan biosynthesis and metabolism

GDP-D-Rha4NFormyl biosynthesis, GDP-Man => GDP-D-Rha4N => GDP-D-Rha4NFormyl (module M01034, complete in this genome):
1. GDP-mannose => GDP-4-dehydro-6-deoxy-D-mannose. GDP-mannose <=> GDP-4-dehydro-6-deoxy-D-mannose + H2O (R00888, EC 4.2.1.47). Catalysed by GDPmannose 4,6-dehydratase: gmd (DK63_2075), gmd (DK63_2400).
2. GDP-4-dehydro-6-deoxy-D-mannose => GDP-4-amino-4,6-dideoxy-alpha-D-mannose. GDP-4-amino-4,6-dideoxy-alpha-D-mannose + 2-Oxoglutarate <=> GDP-4-dehydro-6-deoxy-D-mannose + L-Glutamate (R10460, EC 2.6.1.102). Catalysed by perosamine synthetase: DK63_2074.
3. GDP-4-amino-4,6-dideoxy-alpha-D-mannose => GDP-N-formyl-alpha-D-perosamine. 10-Formyltetrahydrofolate + GDP-4-amino-4,6-dideoxy-alpha-D-mannose <=> Tetrahydrofolate + GDP-N-formyl-alpha-D-perosamine (R12790, EC 2.1.2.14). Catalysed by GDP-perosamine N-formyltransferase: DK63_2070.

dTDP-6-deoxy-L-Tal biosynthesis, Glc-1P => dTDP-6-deoxy-L-Tal (module M01022, partly present):
1. D-Glucose 1-phosphate => dTDP-glucose. Reaction R02328. No gene is listed for this step.
2. dTDP-glucose => dTDP-4-oxo-6-deoxy-D-glucose. dTDP-glucose <=> dTDP-4-oxo-6-deoxy-D-glucose + H2O (R06513, EC 4.2.1.46). Catalysed by dTDP-glucose 4,6-dehydratase: DK63_2800.
3. dTDP-4-oxo-6-deoxy-D-glucose <=> dTDP-4-dehydro-beta-L-rhamnose (R06514, EC 5.1.3.13). Catalysed by dTDP-4-dehydrorhamnose 3,5-epimerase: rfbC (DK63_2417).
4. dTDP-4-dehydro-beta-L-rhamnose => dTDP-6-deoxy-beta-L-talose. Reaction R10190 or R02776. No gene is listed for this step.

Further reactions:
UDP-glucose => UDP-glucuronate. UDP-glucose + H2O + 2 NAD+ <=> UDP-glucuronate + 2 NADH + 2 H+ (R00286, EC 1.1.1.22). Catalysed by UDPglucose 6-dehydrogenase: DK63_2518.
D-Glucose 1-phosphate <=> CDP-glucose. CTP + D-Glucose 1-phosphate <=> Diphosphate + CDP-glucose (R00956, EC 2.7.7.33). Catalysed by glucose-1-phosphate cytidylyltransferase: DK63_2420.
GDP-4-dehydro-6-deoxy-D-mannose => GDP-L-fucose. GDP-L-fucose + NADP+ <=> GDP-4-dehydro-6-deoxy-D-mannose + NADPH + H+ (R05692, EC 1.1.1.271). Catalysed by GDP-L-fucose synthase: ger1 (DK63_2399).
D-Mannose 1-phosphate <=> GDP-mannose. GTP + D-Mannose 1-phosphate <=> Diphosphate + GDP-mannose (R00885, EC 2.7.7.13). Catalysed by mannose-1-phosphate guanylyltransferase: DK63_8; mannose-1-phosphate guanylyltransferase / mannose-6-phosphate isomerase: DK63_2348.
D-Glucose 1-phosphate <=> UDP-glucose. UTP + D-Glucose 1-phosphate <=> Diphosphate + UDP-glucose (R00289, EC 2.7.7.9). Catalysed by UTP--glucose-1-phosphate uridylyltransferase: galU (DK63_2096).
N-Acetyl-alpha-D-glucosamine 1-phosphate => UDP-N-acetyl-alpha-D-glucosamine. UTP + N-Acetyl-alpha-D-glucosamine 1-phosphate <=> Diphosphate + UDP-N-acetyl-alpha-D-glucosamine (R00416, EC 2.7.7.23). Catalysed by bifunctional UDP-N-acetylglucosamine pyrophosphorylase / glucosamine-1-phosphate N-acetyltransferase: glmU (DK63_2557).

Other genes on the map:
galE (DK63_501): UDP-glucose 4-epimerase GalE [K01784; EC 5.1.3.2]
DK63_2349: phosphoglucomutase/phosphomannomutase, alpha/beta/alpha domain III family protein [K01840; EC 5.4.2.8]
DK63_7: phosphoglucomutase/phosphomannomutase, alpha/beta/alpha domain III family protein [K01840; EC 5.4.2.8]

Modules complete in this genome:
GDP-L-Fuc biosynthesis, GDP-Man => GDP-L-Fuc (M01016)
GDP-D-Rha4NFormyl biosynthesis, GDP-Man => GDP-D-Rha4N => GDP-D-Rha4NFormyl (M01034)
GDP-D-Rha4N biosynthesis, Fru-6P => GDP-D-Rha4N (M01006)
